Organism: Aegilops tauschii
Source: MapMan bin assignment (PLAZA 5.0)

Genes assigned to this bin (3):
- AET7Gv21272800
- AET7Gv20500600
- AET6Gv20375100

MapMan bin: Protein homeostasis > ubiquitin-proteasome system > 26S proteasome > 20S core particle > beta-type components > component beta type-3
Identifier: 19.2.5.1.2.3
Parent bin: Protein homeostasis > ubiquitin-proteasome system > 26S proteasome > 20S core particle > beta-type components
